Organism: Baekduia soli. Proteins placed by automatic annotation (unreviewed entries).

Sub-pathway: isocitrate from oxaloacetate
Step 1 of 2: citrate synthase (unknown stereospecificity) (EC 2.3.3.16); citrate (Si)-synthase (EC 2.3.3.1). Genes: FSW04_05815 (A0A5B8U2F5)
  oxaloacetate + acetyl-CoA + H2O = citrate + CoA + H(+) [RHEA:16845]
Step 2 of 2: aconitate hydratase (EC 4.2.1.3). Genes: FSW04_05515 (A0A5B8U218)
  citrate = D-threo-isocitrate [RHEA:10336]

Sub-pathway: succinate from succinyl-CoA (ligase route)
Step 1 of 1: succinate--CoA ligase (ADP-forming) (EC 6.2.1.5); succinate--CoA ligase (GDP-forming) (EC 6.2.1.4). Genes: sucC (FSW04_01100, A0A5B8TZZ4), sucD (FSW04_01105, A0A5B8U002)
  succinate + ATP + CoA = succinyl-CoA + ADP + phosphate [RHEA:17661]
  GTP + succinate + CoA = succinyl-CoA + GDP + phosphate [RHEA:22120]

Not placed at a step:
Other members. Genes: FSW04_02720 (A0A5B8U0R3)

Pathway: tricarboxylic acid cycle (carbohydrate metabolism) in Baekduia soli.
